Target: BMP15
Organism: Homo sapiens
Evidence: text mining, prediction, high-throughput screens or automatic expansion of pathway diagrams; not curated as such by hand
Identifier: O95972
Protein name: Bone morphogenetic protein 15

Text-mined or predicted regulation:
1. NR6A1 (Nuclear receptor subfamily 6 group A member 1) induces transcription of BMP15 [ExTRI, GEREDB; PMID 12912906, 19164181]
2. FOXO3 (Forkhead box protein O3) represses transcription of BMP15 [GEREDB; PMID 17164425]
3. Transcription factors without a cited paper, each regulates transcription of BMP15: CTCF, MITF [PAZAR, DoRothEA confidence D]